# Lysine biosynthesis - Streptomyces nojiriensis
KEGG pathway snf00300
Organism: Streptomyces nojiriensis (Prokaryotes > Bacteria > Actinomycetota > Streptomyces)
The steps and any description are KEGG's general ones. This genome's genes are matched to them by orthology.
Only part of this genome's gene assignments is listed here.
Class: Metabolism > Amino acid metabolism

Lysine biosynthesis, succinyl-DAP pathway, aspartate => lysine (module M00016, complete in this genome)
(1) L-Aspartate => 4-Phospho-L-aspartate. ATP + L-Aspartate <=> ADP + 4-Phospho-L-aspartate (R00480, EC 2.7.2.4). Catalysed by aspartate kinase: ask (JYK04_04707).
(2) 4-Phospho-L-aspartate => L-Aspartate 4-semialdehyde. L-Aspartate 4-semialdehyde + Orthophosphate + NADP+ <=> 4-Phospho-L-aspartate + NADPH + H+ (R02291, EC 1.2.1.11). Catalysed by aspartate-semialdehyde dehydrogenase: asd_1 (JYK04_03278), asd_2 (JYK04_04708), asd_3 (JYK04_04772).
(3) L-Aspartate 4-semialdehyde => (2S,4S)-4-Hydroxy-2,3,4,5-tetrahydrodipicolinate. L-Aspartate 4-semialdehyde + Pyruvate <=> (2S,4S)-4-Hydroxy-2,3,4,5-tetrahydrodipicolinate + H2O (R10147, EC 4.3.3.7). Catalysed by 4-hydroxy-tetrahydrodipicolinate synthase: dapA_1 (JYK04_06140), dapA_2 (JYK04_07719).
(4) (2S,4S)-4-Hydroxy-2,3,4,5-tetrahydrodipicolinate => 2,3,4,5-Tetrahydrodipicolinate. 2,3,4,5-Tetrahydrodipicolinate + NAD+ + H2O <=> (2S,4S)-4-Hydroxy-2,3,4,5-tetrahydrodipicolinate + NADH + H+ (R04198, EC 1.17.1.8). Catalysed by 4-hydroxy-tetrahydrodipicolinate reductase: dapB (JYK04_06135). Alternatively: 2,3,4,5-Tetrahydrodipicolinate + NADP+ + H2O <=> (2S,4S)-4-Hydroxy-2,3,4,5-tetrahydrodipicolinate + NADPH + H+ (R04199, EC 1.17.1.8). Catalysed by 4-hydroxy-tetrahydrodipicolinate reductase: dapB.
(5) 2,3,4,5-Tetrahydrodipicolinate => N-Succinyl-2-L-amino-6-oxoheptanedioate. Succinyl-CoA + 2,3,4,5-Tetrahydrodipicolinate + H2O <=> CoA + N-Succinyl-2-L-amino-6-oxoheptanedioate (R04365, EC 2.3.1.117). Catalysed by 2,3,4,5-tetrahydropyridine-2,6-dicarboxylate N-succinyltransferase: dapD (JYK04_02554).
(6) N-Succinyl-2-L-amino-6-oxoheptanedioate <=> N-Succinyl-LL-2,6-diaminoheptanedioate. N-Succinyl-LL-2,6-diaminoheptanedioate + 2-Oxoglutarate <=> N-Succinyl-2-L-amino-6-oxoheptanedioate + L-Glutamate (R04475, EC 2.6.1.17). Catalysed by acetylornithine/N-succinyldiaminopimelate aminotransferase: argD_1 (JYK04_02241); N-succinyldiaminopimelate aminotransferase: dapC (JYK04_04666).
(7) N-Succinyl-LL-2,6-diaminoheptanedioate => LL-2,6-Diaminoheptanedioate. N-Succinyl-LL-2,6-diaminoheptanedioate + H2O <=> Succinate + LL-2,6-Diaminoheptanedioate (R02734, EC 3.5.1.18). Catalysed by succinyl-diaminopimelate desuccinylase: dapE_3 (JYK04_05492).
(8) LL-2,6-Diaminoheptanedioate <=> meso-2,6-Diaminoheptanedioate (R02735, EC 5.1.1.7). Catalysed by diaminopimelate epimerase: dapF (JYK04_06197).
(9) meso-2,6-Diaminoheptanedioate => L-Lysine. meso-2,6-Diaminoheptanedioate <=> L-Lysine + CO2 (R00451, EC 4.1.1.20). Catalysed by diaminopimelate decarboxylase: lysA_2 (JYK04_01408), lysA_4 (JYK04_05734).

Further reactions
2-Oxoadipate <=> L-2-Aminoadipate. L-2-Aminoadipate + 2-Oxoglutarate <=> 2-Oxoadipate + L-Glutamate (R01939, EC 2.6.1.39). Catalysed by 2-aminoadipate transaminase: lysN_2 (JYK04_03828).
N-Acetyl-L-2-amino-6-oxopimelate => N6-Acetyl-LL-2,6-diaminoheptanedioate. N6-Acetyl-LL-2,6-diaminoheptanedioate + 2-Oxoglutarate <=> N-Acetyl-L-2-amino-6-oxopimelate + L-Glutamate (R04467, EC 2.6.1.-). Catalysed by aminotransferase: patA (JYK04_07119).
meso-2,6-Diaminoheptanedioate => UDP-N-acetylmuramoyl-L-alanyl-gamma-D-glutamyl-meso-2,6-diaminopimelate. ATP + UDP-N-acetylmuramoyl-L-alanyl-D-glutamate + meso-2,6-Diaminoheptanedioate <=> ADP + Orthophosphate + UDP-N-acetylmuramoyl-L-alanyl-gamma-D-glutamyl-meso-2,6-diaminopimelate (R02788, EC 6.3.2.13). Catalysed by UDP-N-acetylmuramoyl-L-alanyl-D-glutamate--2,6-diaminopimelate ligase: murE_1 (JYK04_02770), murE_2 (JYK04_06256).
UDP-N-acetylmuramoyl-L-alanyl-gamma-D-glutamyl-meso-2,6-diaminopimelate => UDP-N-acetylmuramoyl-L-alanyl-D-glutamyl-6-carboxy-L-lysyl-D-alanyl-D-alanine. ATP + UDP-N-acetylmuramoyl-L-alanyl-gamma-D-glutamyl-meso-2,6-diaminopimelate + D-Alanyl-D-alanine <=> ADP + Orthophosphate + UDP-N-acetylmuramoyl-L-alanyl-D-glutamyl-6-carboxy-L-lysyl-D-alanyl-D-alanine (R04617, EC 6.3.2.10). Catalysed by UDP-N-acetylmuramoyl-tripeptide--D-alanyl-D-alanine ligase: murF (JYK04_02769).
L-Homoserine <=> L-Aspartate 4-semialdehyde. L-Homoserine + NAD+ <=> L-Aspartate 4-semialdehyde + NADH + H+ (R01773, EC 1.1.1.3). Catalysed by homoserine dehydrogenase: hom (JYK04_05735).
L-Homoserine <=> L-Aspartate 4-semialdehyde. L-Homoserine + NADP+ <=> L-Aspartate 4-semialdehyde + NADPH + H+ (R01775, EC 1.1.1.3). Catalysed by homoserine dehydrogenase: hom.

Modules complete in this genome
Lysine biosynthesis, succinyl-DAP pathway, aspartate => lysine (M00016)
